Path2Models BMID000000141000: Isoquinoline alkaloid biosynthesis
Organism: Ostreococcus lucimarinus (strain CCE9901)
2 reactions and 4 genes.
The model assigns no subsystems; reactions are grouped by the KEGG pathway of their KEGG reaction, so a group may be only a fragment of its pathway. Arrows are two-way because the pipeline did not curate directions.

1. L-tyrosine:2-oxoglutarate aminotransferase, EC 2.6.1.1, 2.6.1.5, 2.6.1.57, 2.6.1.9
   2-oxoglutarate + L-tyrosine zwitterion <-> 3-(4-hydroxyphenyl)pyruvate + L-glutamate  (intracellular)
   Genes: OSTLU_3820 or OSTLU_31597 or OSTLU_89248 or His8 [OSTLU_119523]

2. L-Tyrosine:oxygen oxidoreductase (deaminating), EC 1.4.3.2
   H(+) + H2O + dioxygen + L-tyrosine zwitterion <-> H(+) + NH4(+) + 3-(4-hydroxyphenyl)pyruvate + hydrogen peroxide  (intracellular)
   Genes: His8 [OSTLU_119523] or OSTLU_31597 or OSTLU_3820

Genes: OSTLU_3820, OSTLU_31597, OSTLU_89248, His8